Complex: Predicted complex CDYL2-MIER2-WIZ
Organism: Homo sapiens
Complex Portal accession: CPX-16073

Components:
WIZ (Protein Wiz, UniProt O95785)
MIER2 (Mesoderm induction early response protein 2, UniProt Q8N344)
CDYL2 (Chromodomain Y-like protein 2, UniProt Q8N8U2)

hu.MAP: huMAP3_00462.1
Evidence: machine learning method evidence used in automatic assertion (ECO:0008004)